One subsystem of EMBL GEMs Pseudoalteromonas translucida KMM 520, a genome-scale metabolic model of Pseudoalteromonas translucida KMM 520: 12 reactions and 25 genes.
The model file names no subsystems; reactions are grouped by the subsystem or pathway that their identifiers have in BiGG, VMH, KEGG or MetaCyc, so a group may be only a fragment of its pathway.

1. Alanyl aminopeptidase (cys-gly), EC 3.4.13.18
   Cys-Gly + H2O → L-Cysteine + Glycine  (cytosol)
   Genes: WP_011329316.1 or WP_058372648.1 or WP_058373507.1 or WP_058374053.1 or WP_058374109.1

2. Cysteine Desulfhydrase, EC 4.4.1.8
   L-Cysteine + H2O → Hydrogen sulfide + Ammonium + Pyruvate  (cytosol)
   Genes: WP_058373702.1 or WP_058373795.1

3. Cysteine synthase, EC 2.5.1.65
   O-Acetyl-L-serine + Hydrogen sulfide → Acetate + L-Cysteine + H+  (cytosol)
   Genes: WP_058373696.1

4. Cysteine desulfurase
   L-Cysteine → L-Alanine + Sulfur  (cytosol)
   Genes: WP_011329316.1

5. Sulfate adenyltransferase, EC 2.7.7.4
   ATP + GTP + H2O + Sulfate → Adenosine 5'-phosphosulfate + GDP + Phosphate + Diphosphate  (cytosol)
   Genes: WP_058372367.1 or (WP_058372356.1 and WP_058372357.1)

6. Adenylyl-sulfate kinase, EC 2.7.1.25
   Adenosine 5'-phosphosulfate + ATP → ADP + H+ + 3'-Phosphoadenylyl sulfate  (cytosol)
   Genes: WP_058372354.1 or WP_058373596.1

7. Phosphoadenylyl-sulfate reductase (thioredoxin), EC 1.8.4.8
   3'-Phosphoadenylyl sulfate + Reduced thioredoxin → 2 H+ + Adenosine 3',5'-bisphosphate + Sulfite + Oxidized thioredoxin  (cytosol)
   Genes: WP_011326840.1 or WP_058372320.1 or (WP_011326840.1 and WP_058372320.1) or (WP_058372320.1 and WP_058374779.1)

8. 3',5'-bisphosphate nucleotidase, EC 3.1.3.7
   H2O + Adenosine 3',5'-bisphosphate → AMP + Phosphate  (cytosol)
   Genes: WP_058372353.1

9. Sulfite reductase  NADPH2, EC 1.8.1.2
   5 H+ + 3 Nicotinamide adenine dinucleotide phosphate - reduced + Sulfite → 3 H2O + Hydrogen sulfide + 3 Nicotinamide adenine dinucleotide phosphate  (cytosol)
   Genes: WP_058373729.1 or (WP_058372318.1 and WP_058372319.1)

10. Phosphoadenylyl-sulfate reductase (glutaredoxin), EC 1.8.4.8
   Glutaredoxin (reduced) + 3'-Phosphoadenylyl sulfate → Glutaredoxin (oxidized) + 2 H+ + Adenosine 3',5'-bisphosphate + Sulfite  (cytosol)
   Genes: WP_004335359.1 or WP_058372320.1 or WP_058372460.1 or WP_058372918.1 or (WP_004335359.1 and WP_058372320.1) or (WP_058372320.1 and WP_058372460.1) or (WP_058372320.1 and WP_058372918.1)

11. Serine O-acetyltransferase, EC 2.3.1.30
   Acetyl-CoA + L-Serine ⇌ O-Acetyl-L-serine + Coenzyme A  (cytosol)
   Genes: WP_011327343.1

12. O-acetyl-L-serine sulfhydrylase, EC 2.5.1.47
   O-Acetyl-L-serine + Thiosulfate → Acetate + S-Sulfo-L-cysteine  (cytosol)
   Genes: WP_011327488.1

Subsystem: Cysteine Metabolism